A KEGG organism pathway
Organism: Lentzea xerophila (Prokaryotes > Bacteria > Actinomycetota > Lentzea)
Projected from a reference pathway through KEGG orthologs, so not all of it need apply to this organism.
Only part of this genome's gene assignments is listed here.

Reaction sequence 1:
1. Pyruvate + Thiamin diphosphate => 2-(alpha-Hydroxyethyl)thiamine diphosphate. Pyruvate + Thiamin diphosphate <=> 2-(alpha-Hydroxyethyl)thiamine diphosphate + CO2 (R00014, EC 1.2.4.1). Catalysed by pyruvate dehydrogenase E1 component: aceE (ACRSBM_30570).
2. 2-(alpha-Hydroxyethyl)thiamine diphosphate + Enzyme N6-(lipoyl)lysine <=> [Dihydrolipoyllysine-residue acetyltransferase] S-acetyldihydrolipoyllysine + Thiamin diphosphate (R03270, EC 1.2.4.1). Catalysed by pyruvate dehydrogenase E1 component: aceE.
3. [Dihydrolipoyllysine-residue acetyltransferase] S-acetyldihydrolipoyllysine <=> Acetyl-CoA + Enzyme N6-(dihydrolipoyl)lysine. Acetyl-CoA + Enzyme N6-(dihydrolipoyl)lysine <=> CoA + [Dihydrolipoyllysine-residue acetyltransferase] S-acetyldihydrolipoyllysine (R02569, EC 2.3.1.12). Catalysed by pyruvate dehydrogenase E2 component (dihydrolipoyllysine-residue acetyltransferase): sucB (ACRSBM_30175).
* Alternative to steps 1-3: Pyruvate => Acetyl-CoA. Pyruvate + CoA + NAD+ <=> Acetyl-CoA + CO2 + NADH + H+ (R00209, EC 1.2.1.104). Catalysed by pyruvate dehydrogenase E1 component: aceE; dihydrolipoyl dehydrogenase: lpdA (ACRSBM_02700), lpdA (ACRSBM_30170); pyruvate dehydrogenase E2 component (dihydrolipoyllysine-residue acetyltransferase): sucB. Alternatively: 2 Reduced ferredoxin + Acetyl-CoA + CO2 + 2 H+ <=> 2 Oxidized ferredoxin + Pyruvate + CoA (R01196, EC 1.2.7.11). Catalysed by 2-oxoglutarate/2-oxoacid ferredoxin oxidoreductase subunit beta: ACRSBM_42985.
4. Enzyme N6-(dihydrolipoyl)lysine <=> Enzyme N6-(lipoyl)lysine. Enzyme N6-(dihydrolipoyl)lysine + NAD+ <=> Enzyme N6-(lipoyl)lysine + NADH + H+ (R07618, EC 1.8.1.4). Catalysed by dihydrolipoyl dehydrogenase: lpdA.

Further reactions:
* Pyruvate <=> Phosphoenolpyruvate. ATP + Pyruvate + Orthophosphate <=> AMP + Phosphoenolpyruvate + Diphosphate (R00206, EC 2.7.9.1). Catalysed by pyruvate, orthophosphate dikinase: ACRSBM_18845.
* Phosphoenolpyruvate => Pyruvate. ATP + Pyruvate <=> ADP + Phosphoenolpyruvate (R00200, EC 2.7.1.40). Catalysed by pyruvate kinase: pyk (ACRSBM_06080).
* Acetate <=> Acetyl adenylate. ATP + Acetate <=> Diphosphate + Acetyl adenylate (R00316, EC 6.2.1.1). Catalysed by acetyl-CoA synthetase: ACRSBM_23390, acs (ACRSBM_38740).
* Acetyl adenylate <=> Acetyl-CoA. Acetyl adenylate + CoA <=> AMP + Acetyl-CoA (R00236, EC 6.2.1.1). Catalysed by acetyl-CoA synthetase: ACRSBM_23390, acs.
* Acetyl-CoA => Acetoacetyl-CoA. 2 Acetyl-CoA <=> CoA + Acetoacetyl-CoA (R00238, EC 2.3.1.9). Catalysed by acetyl-CoA C-acetyltransferase: ACRSBM_06240.
* Acetyl-CoA => (S)-Malate. (S)-Malate + CoA <=> Acetyl-CoA + H2O + Glyoxylate (R00472, EC 2.3.3.9). Catalysed by malate synthase: aceB (ACRSBM_04415).
* Acetyl-CoA => Malonyl-CoA. ATP + Acetyl-CoA + HCO3- <=> ADP + Orthophosphate + Malonyl-CoA (R00742, EC 6.4.1.2). Catalysed by acetyl-CoA carboxylase, biotin carboxylase subunit: accC (ACRSBM_16025); acetyl-CoA carboxylase biotin carboxyl carrier protein: accB (ACRSBM_16030).
* Acetyl-CoA => alpha-Isopropylmalate. alpha-Isopropylmalate + CoA <=> Acetyl-CoA + 3-Methyl-2-oxobutanoic acid + H2O (R01213, EC 2.3.3.13). Catalysed by 2-isopropylmalate synthase: cimA (ACRSBM_04055).
* Phosphoenolpyruvate => Pyruvate. Nucleoside triphosphate + Pyruvate <=> NDP + Phosphoenolpyruvate (R02320, EC 2.7.1.40). Catalysed by pyruvate kinase: pyk.
* Oxaloacetate <=> Phosphoenolpyruvate. GTP + Oxaloacetate <=> GDP + Phosphoenolpyruvate + CO2 (R00431, EC 4.1.1.32). Catalysed by phosphoenolpyruvate carboxykinase (GTP): ACRSBM_40875.
* Oxaloacetate <=> Phosphoenolpyruvate. ITP + Oxaloacetate <=> IDP + Phosphoenolpyruvate + CO2 (R00726, EC 4.1.1.32). Catalysed by phosphoenolpyruvate carboxykinase (GTP): ACRSBM_40875.
* (S)-Malate <=> Fumarate. (S)-Malate <=> Fumarate + H2O (R01082, EC 4.2.1.2). Catalysed by fumarate hydratase, class I: ACRSBM_29205.

Name of this pathway: Pyruvate metabolism - Lentzea xerophila
KEGG pathway lxr00620
Class: Metabolism > Carbohydrate metabolism

Modules complete in this genome:
* Pyruvate oxidation, pyruvate => acetyl-CoA (M00307)
